# RNA biosynthesis > RNA polymerase II-dependent transcription > transcription initiation > TFIIh basal transcription factor complex > core module > component TFB1

Organism: Brachypodium distachyon
Source: MapMan bin assignment (PLAZA 5.0)

Genes assigned to this bin (1):
- LOC100845916 (general transcription and DNA repair factor IIH subunit TFB1-1)

Identifier: 15.3.3.5.1.4
Parent bin: RNA biosynthesis > RNA polymerase II-dependent transcription > transcription initiation > TFIIh basal transcription factor complex > core module
